# Pathways of neurodegeneration - multiple diseases - Sarcophilus harrisii (Tasmanian devil) (part 2 of 2)
KEGG pathway shr05022
Organism: Sarcophilus harrisii (Tasmanian devil) (Eukaryotes > Animals > Mammals > other Metatheria)
Genes are placed on KEGG's reference pathway by orthology. The organism may not use every step.

[Genes]
- NDUFB8 (100926601): NADH dehydrogenase [ubiquinone] 1 beta subcomplex subunit 8, mitochondrial [K03964]
- NDUFB9 (116420693): NADH dehydrogenase [ubiquinone] 1 beta subcomplex subunit 9 [K03965]
- NDUFB10 (100917145): NADH dehydrogenase [ubiquinone] 1 beta subcomplex subunit 10 [K03966]
- NDUFB11 (100915928): NADH dehydrogenase [ubiquinone] 1 beta subcomplex subunit 11, mitochondrial [K11351]
- NDUFS1 (100914378): NADH-ubiquinone oxidoreductase 75 kDa subunit, mitochondrial [K03934; EC 7.1.1.2]
- NDUFS2 (100922998): NADH dehydrogenase [ubiquinone] iron-sulfur protein 2, mitochondrial [K03935; EC 7.1.1.2]
- NDUFS3 (111721451): NADH dehydrogenase [ubiquinone] iron-sulfur protein 3, mitochondrial [K03936; EC 7.1.1.2]
- NDUFS4 (100930936): NADH dehydrogenase [ubiquinone] iron-sulfur protein 4, mitochondrial [K03937]
- NDUFS5 (100932609): NADH dehydrogenase [ubiquinone] iron-sulfur protein 5 [K03938]
- NDUFS6 (100933792): NADH dehydrogenase [ubiquinone] iron-sulfur protein 6, mitochondrial [K03939]
- NDUFS7 (100922533): NADH dehydrogenase [ubiquinone] iron-sulfur protein 7, mitochondrial [K03940; EC 7.1.1.2]
- NDUFS8 (100918238): NADH dehydrogenase [ubiquinone] iron-sulfur protein 8, mitochondrial [K03941; EC 7.1.1.2]
- NDUFC1 (100929004): NADH dehydrogenase [ubiquinone] 1 subunit C1, mitochondrial [K03967]
- NDUFC2 (100928800): LOW QUALITY PROTEIN: NADH dehydrogenase [ubiquinone] 1 subunit C2 [K03968]
- SDHA (100931806): succinate dehydrogenase [ubiquinone] flavoprotein subunit, mitochondrial [K00234; EC 1.3.5.1]
- SDHB (100924299): succinate dehydrogenase [ubiquinone] iron-sulfur subunit, mitochondrial [K00235; EC 1.3.5.1]
- SDHC (100918297): succinate dehydrogenase cytochrome b560 subunit, mitochondrial [K00236]
- SDHD (100916627): succinate dehydrogenase [ubiquinone] cytochrome b small subunit, mitochondrial [K00237]
- 100920165: cytochrome b-c1 complex subunit Rieske, mitochondrial [K00411; EC 7.1.1.8]
- CYTB (13826445): cytochrome b [K00412]
- 100923048: cytochrome c1, heme protein, mitochondrial [K00413]
- 100919227: cytochrome b-c1 complex subunit 1, mitochondrial [K00414]
- 100935369: cytochrome b-c1 complex subunit 2, mitochondrial [K00415]
- 100933846: cytochrome b-c1 complex subunit 6, mitochondrial [K00416]
- 100928777: cytochrome b-c1 complex subunit 7 [K00417]
- 100934825: cytochrome b-c1 complex subunit 8 [K00418]
- 100933375: cytochrome b-c1 complex subunit 9 [K00419]
- 100931111: cytochrome b-c1 complex subunit 10 [K00420]
- COX3 (13826436): cytochrome c oxidase subunit III [K02262]
- COX1 (13826440): cytochrome c oxidase subunit I [K02256; EC 7.1.1.9]
- COX2 (13826435): cytochrome c oxidase subunit II [K02261]
- 100922691: cytochrome c oxidase subunit 4 isoform 2, mitochondrial isoform X5 [K02263]
- 100924710: cytochrome c oxidase subunit 4 isoform 1, mitochondrial isoform X1 [K02263]
- 100928744: cytochrome c oxidase subunit 5A, mitochondrial [K02264]
- 100919989: cytochrome c oxidase subunit 5B, mitochondrial [K02265]
- 100918528: cytochrome c oxidase subunit 6A2, mitochondrial [K02266]
- 111719270: cytochrome c oxidase subunit 6A1, mitochondrial [K02266]
- 100922461: cytochrome c oxidase subunit 6B1 [K02267]
- 100934493: cytochrome c oxidase subunit 6C [K02268]
- 100921435: cytochrome c oxidase subunit 7A2, mitochondrial [K02270]
- 100922983: cytochrome c oxidase subunit 7A1, mitochondrial-like [K02270]
- COX7A2L (100928083): cytochrome c oxidase subunit 7A-related protein, mitochondrial [K02270]
- 100930775: cytochrome c oxidase subunit 7A1, mitochondrial [K02270]
- 100932664: cytochrome c oxidase subunit 7B, mitochondrial isoform X1 [K02271]
- 100933884: cytochrome c oxidase subunit 7C, mitochondrial [K02272]
- ATP5F1A (100932575): ATP synthase subunit alpha, mitochondrial [K02132]
- ATP5F1B (100921543): ATP synthase subunit beta, mitochondrial [K02133; EC 7.1.2.2]
- ATP5F1C (100920745): ATP synthase subunit gamma, mitochondrial isoform X1 [K02136]
- ATP5F1D (100934419): ATP synthase subunit delta, mitochondrial [K02134]
- ATP5F1E (100930145): LOW QUALITY PROTEIN: ATP synthase subunit epsilon, mitochondrial [K02135]
- ATP6 (13826434): ATP synthase F0 subunit 6 [K02126]
- ATP5PB (100916300): ATP synthase F(0) complex subunit B1, mitochondrial [K02127]
- ATP5MC2 (100914229): ATP synthase F(0) complex subunit C2, mitochondrial isoform X2 [K02128]
- ATP5MC1 (100915508): ATP synthase F(0) complex subunit C1, mitochondrial [K02128]
- ATP5MC3 (100926225): ATP synthase F(0) complex subunit C3, mitochondrial [K02128]
- ATP5PD (100930357): ATP synthase subunit d, mitochondrial [K02138]
- ATP5PO (100923940): ATP synthase subunit O, mitochondrial [K02137]
- ATP5PF (100931914): ATP synthase-coupling factor 6, mitochondrial [K02131]
- ATP8 (13826437): ATP synthase F0 subunit 8 [K02125]
- BCL2 (100934666): apoptosis regulator Bcl-2 [K02161]
- VDAC1 (100927813): voltage-dependent anion-selective channel protein 1 [K05862]
- TOMM40L (100917600): mitochondrial import receptor subunit TOM40B isoform X1 [K11518]
- TOMM40 (100920379): LOW QUALITY PROTEIN: mitochondrial import receptor subunit TOM40 homolog [K11518]
- MCU (100913360): calcium uniporter protein, mitochondrial [K20858]
- CALM2 (100920429): calmodulin-2 [K02183]
- CALML4 (100925046): calmodulin-like protein 4 [K02183]
- CALM1 (100929017): calmodulin-1 isoform X2 [K02183]
- CALM3 (100935134): calmodulin-3 isoform X1 [K02183]
- 105750699: calmodulin-A [K02183]
- 116419081: calmodulin [K02183]
- 116423459: calmodulin-like [K02183]
- 116423460: calmodulin-like [K02183]
- PPP3CC (100915297): serine/threonine-protein phosphatase 2B catalytic subunit gamma isoform isoform X2 [K04348; EC 3.1.3.16]
- PPP3CB (100917281): serine/threonine-protein phosphatase 2B catalytic subunit beta isoform isoform X1 [K04348; EC 3.1.3.16]
- PPP3CA (100918408): serine/threonine-protein phosphatase 2B catalytic subunit alpha isoform isoform X1 [K04348; EC 3.1.3.16]
- PPP3R1 (100918689): calcineurin subunit B type 1 isoform X2 [K06268]
- BAD (100923199): bcl2-associated agonist of cell death isoform X1 [K02158]
- FASLG (100919776): tumor necrosis factor ligand superfamily member 6 isoform X1 [K04389]
- FAS (105749219): tumor necrosis factor receptor superfamily member 6 [K04390]
- FADD (100925732): FAS-associated death domain protein [K02373]
- CASP8 (100931580): caspase-8 [K04398; EC 3.4.22.61]
- BID (100929676): BH3-interacting domain death agonist [K04726]
- BAK1 (100916731): bcl-2 homologous antagonist/killer isoform X2 [K14021]
- LRRK2 (100914746): leucine-rich repeat serine/threonine-protein kinase 2 isoform X1 [K08844; EC 2.7.11.1]
- HTRA2 (100923981): serine protease HTRA2, mitochondrial [K08669; EC 3.4.21.108]
- TRAP1 (100931379): heat shock protein 75 kDa, mitochondrial [K09488]
- VDAC2 (100920408): voltage-dependent anion-selective channel protein 2 [K15040]
- VDAC3 (100923123): voltage-dependent anion-selective channel protein 3 isoform X2 [K15041]
- SLC25A4 (100920060): ADP/ATP translocase 1 [K05863]
- SLC25A31 (100929945): ADP/ATP translocase 4 [K05863]
- SLC25A6 (116422319): ADP/ATP translocase 3 [K05863]
- PPIF (100925120): peptidyl-prolyl cis-trans isomerase F, mitochondrial [K09565; EC 5.2.1.8]
- 100919671: cytochrome c 2 [K08738]
- 111721251: cytochrome c [K08738]
- APAF1 (100932636): apoptotic protease-activating factor 1 isoform X1 [K02084]
- CASP9 (100931481): caspase-9 [K04399; EC 3.4.22.62]
- CASP3 (100922500): caspase-3 [K02187; EC 3.4.22.56]
- 100922757: caspase-3-like [K02187; EC 3.4.22.56]
- HIP1 (100934530): huntingtin-interacting protein 1 isoform X1 [K04559]
- IFT57 (100927072): intraflagellar transport protein 57 homolog isoform X1 [K04638]
- HSD17B10 (100918332): 3-hydroxyacyl-CoA dehydrogenase type-2 [K08683; EC 1.1.1.35, 1.1.1.178]
- PARK7 (100923337): protein/nucleic acid deglycase DJ-1 [K05687; EC 3.5.1.124]
- BCL2L1 (100915548): bcl-2-like protein 1 isoform X1 [K04570]
- MFN1 (100932357): mitofusin-1 [K21356; EC 3.6.5.-]
- MFN2 (100915154): mitofusin-2 [K06030; EC 3.6.5.-]
- OPTN (100931941): optineurin isoform X1 [K19946]
- SQSTM1 (100924705): sequestosome-1 isoform X1 [K14381]
- MAP1LC3C (100914051): microtubule-associated proteins 1A/1B light chain 3C [K10435]
- MAP1LC3A (100927558): microtubule-associated proteins 1A/1B light chain 3A [K10435]
- MAP1LC3B (100928511): microtubule-associated proteins 1A/1B light chain 3B [K10435]
- TBK1 (100915362): serine/threonine-protein kinase TBK1 isoform X1 [K05410; EC 2.7.11.10]
- TANK (100933472): TRAF family member-associated NF-kappa-B activator isoform X1 [K12650]
- WDR41 (100932677): WD repeat-containing protein 41 isoform X1 [K23610]
- SMCR8 (100924626): guanine nucleotide exchange protein SMCR8 [K23611]
- C9orf72 (100919582): guanine nucleotide exchange C9orf72 homolog isoform X2 [K23609]
- RAB8A (100935197): LOW QUALITY PROTEIN: ras-related protein Rab-8A [K07901]
- 100915932: ras-related protein Rab-39B [K07925]
- RAB39B (100918591): ras-related protein Rab-39B [K07925]
- RAB1A (100923829): ras-related protein Rab-1A isoform X1 [K07874]
- MTOR (100931480): serine/threonine-protein kinase mTOR isoform X1 [K07203; EC 2.7.11.1]
- ULK1 (100934149): serine/threonine-protein kinase ULK1 isoform X1 [K21357; EC 2.7.11.1]
- ULK2 (100934448): serine/threonine-protein kinase ULK2 [K08269; EC 2.7.11.1]
- ATG101 (100931777): autophagy-related protein 101 [K19730]
- ATG13 (100930382): autophagy-related protein 13 isoform X1 [K08331]
- RB1CC1 (100933709): RB1-inducible coiled-coil protein 1 isoform X1 [K17589]
- AMBRA1 (100914667): activating molecule in BECN1-regulated autophagy protein 1 isoform X1 [K17985]
- BECN1 (100931761): beclin-1 isoform X1 [K08334]
- PIK3R4 (100919089): phosphoinositide 3-kinase regulatory subunit 4 isoform X1 [K08333; EC 2.7.11.1]
- ATG14 (100924525): beclin 1-associated autophagy-related key regulator [K17889]
- NRBF2 (100923107): nuclear receptor-binding factor 2 [K21246]
- PIK3C3 (100924620): phosphatidylinositol 3-kinase catalytic subunit type 3 [K00914; EC 2.7.1.137]
- ATG2A (100914858): autophagy-related protein 2 homolog A [K17906]
- ATG2B (100917633): autophagy-related protein 2 homolog B isoform X1 [K17906]
- WIPI2 (100920269): WD repeat domain phosphoinositide-interacting protein 2 isoform X1 [K17908]
- WIPI1 (100931931): WD repeat domain phosphoinositide-interacting protein 1 isoform X1 [K17908]
- ZFYVE1 (100915120): zinc finger FYVE domain-containing protein 1 isoform X1 [K17603]
- ALS2 (100924565): alsin isoform X1 [K04575]
- RAB5A (100925458): ras-related protein Rab-5A [K07887]
- RAC1 (100919657): ras-related C3 botulinum toxin substrate 1 isoform X1 [K04392]
- CHMP2B (100928373): charged multivesicular body protein 2b isoform X1 [K12192]
- FIG4 (100919694): polyphosphoinositide phosphatase isoform X1 [K22913; EC 3.1.3.-]
- SPG11 (100930216): spatacsin [K19026]
- TNF (100921875): tumor necrosis factor [K03156]
- TNFRSF1A (100919788): tumor necrosis factor receptor superfamily member 1A [K03158]
- TNFRSF1B (100914374): tumor necrosis factor receptor superfamily member 1B isoform X1 [K05141]
- DAXX (100913341): death domain-associated protein 6 isoform X6 [K02308]
- MAP2K3 (100925586): dual specificity mitogen-activated protein kinase kinase 3 isoform X1 [K04432; EC 2.7.12.2]
- MAPK14 (100925013): mitogen-activated protein kinase 14 isoform X2 [K04441; EC 2.7.11.24]
- MAPK13 (100925447): mitogen-activated protein kinase 13 [K04441; EC 2.7.11.24]
- MAPK12 (100928729): mitogen-activated protein kinase 12 isoform X1 [K04441; EC 2.7.11.24]
- MAPK11 (100928990): LOW QUALITY PROTEIN: mitogen-activated protein kinase 11 [K04441; EC 2.7.11.24]
- NOS1 (100921140): nitric oxide synthase, brain isoform X1 [K13240; EC 1.14.13.39]
- CCS (116419755): copper chaperone for superoxide dismutase isoform X1 [K04569]
- GPX2 (100916680): glutathione peroxidase 2 [K00432; EC 1.11.1.9]
- GPX8 (100917835): probable glutathione peroxidase 8 isoform X1 [K00432; EC 1.11.1.9]
- GPX7 (100923607): glutathione peroxidase 7 [K00432; EC 1.11.1.9]
- GPX3 (100931013): glutathione peroxidase 3 [K00432; EC 1.11.1.9]
- GPX1 (100933291): glutathione peroxidase 1 [K00432; EC 1.11.1.9]
- CAT (100921016): catalase [K03781; EC 1.11.1.6]
- PRPH (100922228): peripherin isoform X2 [K07607]
- NEFL (100933878): neurofilament light polypeptide [K04572]
- NEFM (100934140): neurofilament medium polypeptide [K04573]
- NEFH (100913759): neurofilament heavy polypeptide isoform X1 [K04574]
- KIF5B (100916485): kinesin-1 heavy chain isoform X1 [K10396; EC 5.6.1.3]
- KIF5C (100921508): kinesin heavy chain isoform X1 [K10396; EC 5.6.1.3]
- KIF5A (100931867): kinesin heavy chain isoform X3 [K10396; EC 5.6.1.3]
- KLC2 (100924072): kinesin light chain 2 [K10407]
- KLC1 (100924347): kinesin light chain 1 isoform X1 [K10407]
- KLC4 (100925884): kinesin light chain 4 isoform X1 [K10407]
- KLC3 (100929070): kinesin light chain 3 isoform X1 [K10407]
- 100914278: LOW QUALITY PROTEIN: tubulin alpha chain [K07374]
- 100920490: tubulin alpha-1A chain [K07374]
- 100920562: tubulin alpha-8 chain [K07374]
- 100923223: tubulin alpha-1C chain-like [K07374]
- TUBA1C (100923972): tubulin alpha-1C chain [K07374]
- TUBA8 (100927621): tubulin alpha-8 chain isoform X1 [K07374]
- 100932522: tubulin alpha-1D chain isoform X2 [K07374]
- 100932786: tubulin alpha-4A chain [K07374]
- 105750812: LOW QUALITY PROTEIN: tubulin alpha-1A chain [K07374]
- 116420883: tubulin alpha-3 chain [K07374]
- 100913653: tubulin beta-2B chain [K07375]
- TUBB (100918219): tubulin beta chain isoform X2 [K07375]
- TUBB4B (100920771): tubulin beta-4B chain [K07375]
- TUBB4A (100929714): tubulin beta-4A chain [K07375]
- TUBB1 (100930400): tubulin beta-1 chain isoform X1 [K07375]
- TUBB6 (100932679): tubulin beta-6 chain [K07375]
- TUBB3 (100932736): tubulin beta-3 chain [K07375]
- 100934059: tubulin beta-2A chain [K07375]
- GSK3B (100920192): glycogen synthase kinase-3 beta isoform X1 [K03083; EC 2.7.11.26]
- CSNK2A2 (100917554): casein kinase II subunit alpha' isoform X1 [K03097; EC 2.7.11.1]
- CSNK2A1 (100919559): casein kinase II subunit alpha isoform X1 [K03097; EC 2.7.11.1]
- CSNK2B (100922225): casein kinase II subunit beta isoform X2 [K03115]
- BDNF (100934810): brain-derived neurotrophic factor isoform X2 [K04355]
- DCTN1 (100917792): dynactin subunit 1 isoform X9 [K04648]
- DCTN2 (100934636): dynactin subunit 2 isoform X1 [K10424]
- DCTN3 (100914013): dynactin subunit 3 [K10425]
- DCTN4 (100935346): dynactin subunit 4 isoform X2 [K10426]
- DCTN5 (100930245): dynactin subunit 5 isoform X1 [K10427]
- DCTN6 (100923016): dynactin subunit 6 [K10428]
- ACTR1A (100917201): alpha-centractin [K16575]
- ACTR1B (100919728): beta-centractin isoform X1 [K16575]
- ACTR10 (100925558): actin-related protein 10 [K16576]
- DNAH2 (100914911): dynein heavy chain 2, axonemal [K10408]
- DNAH7 (100916192): dynein heavy chain 7, axonemal [K10408]
- DNAH17 (100917337): dynein heavy chain 17, axonemal isoform X1 [K10408]
- DNAH1 (100921501): dynein heavy chain 1, axonemal [K10408]
- DNAH12 (100922026): dynein heavy chain 12, axonemal isoform X2 [K10408]
- DNAH9 (100922472): dynein heavy chain 9, axonemal [K10408]
- DNAH6 (100923394): dynein heavy chain 6, axonemal [K10408]
- DNAH14 (100926140): dynein heavy chain 14, axonemal [K10408]
- DNAH5 (100927390): dynein heavy chain 5, axonemal [K10408]
- DNAH3 (100927585): dynein heavy chain 3, axonemal isoform X1 [K10408]
- DNAH11 (100930983): dynein heavy chain 11, axonemal [K10408]
- DNAH8 (100933744): dynein heavy chain 8, axonemal isoform X1 [K10408]
- DNAH10 (100935107): dynein heavy chain 10, axonemal [K10408]
- DNALI1 (100934605): axonemal dynein light intermediate polypeptide 1 [K10410]
- DNAI1 (100913750): dynein intermediate chain 1, axonemal [K10409]
- DNAI2 (100927173): dynein intermediate chain 2, axonemal [K11143]
- DNAL1 (100918331): dynein light chain 1, axonemal isoform X1 [K10411]
- DNAL4 (100914220): dynein light chain 4, axonemal [K10412]
- CAMK2D (100913975): calcium/calmodulin-dependent protein kinase type II subunit delta isoform X1 [K04515; EC 2.7.11.17]
- CAMK2G (100916233): calcium/calmodulin-dependent protein kinase type II subunit gamma isoform X1 [K04515; EC 2.7.11.17]
- CAMK2B (100918427): calcium/calmodulin-dependent protein kinase type II subunit beta isoform X1 [K04515; EC 2.7.11.17]
- CAMK2A (100934917): calcium/calmodulin-dependent protein kinase type II subunit alpha isoform X1 [K04515; EC 2.7.11.17]
- CAPN1 (100927376): calpain-1 catalytic subunit isoform X1 [K01367; EC 3.4.22.52]
- CAPN2 (100922649): calpain-2 catalytic subunit [K03853; EC 3.4.22.53]
- CDK5R1 (100915170): cyclin-dependent kinase 5 activator 1 [K11716]
- CDK5 (100914143): cyclin-dependent-like kinase 5 [K02090; EC 2.7.11.22]
- CASP7 (100927801): caspase-7 [K04397; EC 3.4.22.60]
- DKK4 (100922864): dickkopf-related protein 4 [K02165]
- DKK1 (100929007): dickkopf-related protein 1 [K02165]
- DKK2 (100934376): dickkopf-related protein 2 isoform X2 [K02165]
- WNT1 (100928059): proto-oncogene Wnt-1 [K03209]
- WNT2 (100918306): protein Wnt-2 isoform X3 [K00182]
- WNT2B (100918389): protein Wnt-2b [K00182]
- WNT3A (100914628): protein Wnt-3a [K00312]
- WNT3 (100935307): proto-oncogene Wnt-3 [K00312]
- WNT4 (100925510): protein Wnt-4 isoform X1 [K00408]
- WNT5A (100917926): protein Wnt-5a [K00444]
- WNT5B (100924415): protein Wnt-5b [K00444]
- WNT6 (100933826): protein Wnt-6 [K00445]
- WNT7B (100925362): protein Wnt-7b [K00572]
- WNT7A (100931119): protein Wnt-7a [K00572]
- WNT8A (100923381): protein Wnt-8a [K00714]
- WNT8B (100934290): protein Wnt-8b [K00714]
- WNT9A (100914365): protein Wnt-9a [K01064]
- WNT9B (100919162): LOW QUALITY PROTEIN: protein Wnt-9b [K01064]
- WNT10A (100917765): protein Wnt-10a [K01357]
- WNT10B (100932979): protein Wnt-10b isoform X2 [K01357]
- WNT11 (100913767): protein Wnt-11 [K01384]
- WNT16 (100921973): protein Wnt-16 [K01558]
- FZD1 (100921540): frizzled-1 [K02432]
- FZD7 (100923425): frizzled-7 [K02432]
- FZD2 (100932536): frizzled-2 [K02235]
- FZD3 (100919821): frizzled-3 isoform X1 [K02329]
- FZD4 (100919498): frizzled-4 [K02354]
- FZD5 (100916636): frizzled-5 [K02375]
- FZD8 (111721152): frizzled-8 [K02375]
- FZD6 (100919476): frizzled-6 isoform X1 [K02376]
- FZD10 (100914963): frizzled-10 [K02842]
- LRP5 (100916936): low-density lipoprotein receptor-related protein 5 [K03068]
- LRP6 (100930633): low-density lipoprotein receptor-related protein 6 [K03068]
- CSNK1E (100915794): casein kinase I isoform X1 [K08960; EC 2.7.11.1]
- DVL2 (100931932): segment polarity protein dishevelled homolog DVL-2 [K02353]
- DVL3 (100932119): segment polarity protein dishevelled homolog DVL-3 [K02353]
- DVL1 (100932600): segment polarity protein dishevelled homolog DVL-1 [K02353]
- 105749059: proto-oncogene FRAT1 [K03069]
- 100930993: GSK-3-binding protein FRAT2 [K03096]
- AXIN1 (100923576): axin-1 isoform X1 [K02157]
- AXIN2 (100933740): axin-2 isoform X1 [K04385]
- APC (100915224): adenomatous polyposis coli protein isoform X1 [K02085]
- APC2 (100925931): adenomatous polyposis coli protein 2 isoform X1 [K02085]
- CTNNB1 (100930636): catenin beta-1 isoform X1 [K02105]
- CSNK1A1 (100915381): casein kinase I isoform X1 [K08957; EC 2.7.11.1]
- 100919354: casein kinase I-like [K08957; EC 2.7.11.1]
- 100924173: casein kinase I-like [K08957; EC 2.7.11.1]
- 105751130: LOW QUALITY PROTEIN: casein kinase I [K08957; EC 2.7.11.1]
- AGER (100933743): advanced glycosylation end product-specific receptor isoform X2 [K19722]
- 100929168: ras-like protein [K02833]
- HRAS (116419913): GTPase HRas [K02833]
- KRAS (100915526): GTPase KRas isoform X1 [K07827]
- 100927252: ras-related protein Rab-26-like [K07827]
- 100929426: ras protein let-60-like [K07827]
- NRAS (100928986): GTPase NRas [K07828]
- ARAF (100913901): serine/threonine-protein kinase A-Raf [K08845; EC 2.7.11.1]
- BRAF (100934801): serine/threonine-protein kinase B-raf isoform X1 [K04365; EC 2.7.11.1]
- RAF1 (100935202): RAF proto-oncogene serine/threonine-protein kinase isoform X2 [K04366; EC 2.7.11.1]
- MAP2K1 (100921899): dual specificity mitogen-activated protein kinase kinase 1 isoform X1 [K04368; EC 2.7.12.2]
- MAP2K2 (100917396): dual specificity mitogen-activated protein kinase kinase 2 isoform X1 [K04369; EC 2.7.12.2]
- MAPK1 (100913231): mitogen-activated protein kinase 1 isoform X1 [K04371; EC 2.7.11.24]
- MAPK3 (100934330): mitogen-activated protein kinase 3 [K04371; EC 2.7.11.24]
- CYBB (100917667): cytochrome b-245 heavy chain [K21421; EC 1.-.-.-]
- NOX4 (100934509): NADPH oxidase 4 isoform X3 [K21423; EC 1.6.3.-]
- RELA (100932473): transcription factor p65 [K04735]
- NFKB1 (100917619): nuclear factor NF-kappa-B p105 subunit isoform X1 [K02580]
- NOS2 (100927789): nitric oxide synthase, inducible [K13241; EC 1.14.13.39]
- PTGS2 (100926756): prostaglandin G/H synthase 2 [K11987; EC 1.14.99.1]
- IL6 (105750762): interleukin-6 [K05405]
- IL1A (105749132): interleukin-1 alpha [K04383]
- IL1B (100922350): interleukin-1 beta [K04519]
- CSF1 (100930278): macrophage colony-stimulating factor 1 isoform X2 [K05453]
